# Steroid degradation - Prodigiosinella aquatilis
KEGG pathway prod00984
Organism: Prodigiosinella aquatilis (Prokaryotes > Bacteria > Enterobacteria > Prodigiosinella)
Projected from a reference pathway through KEGG orthologs, so not all of it need apply to this organism.
Class: Metabolism > Xenobiotics biodegradation and metabolism

Reactions
* 3-[(3aS,4S,5R,7aS)-5-Hydroxy-7a-methyl-1-oxooctahydro-1H-inden-4-yl]-3-oxopropanoyl-CoA => Acetyl-CoA + (3aS,4S,5R,7aS)-5-Hydroxy-7a-methyl-1-oxooctahydro-1H-indene-4-carboxyl-CoA. 3-[(3aS,4S,5R,7aS)-5-Hydroxy-7a-methyl-1-oxooctahydro-1H-inden-4-yl]-3-oxopropanoyl-CoA + CoA <=> (3aS,4S,5R,7aS)-5-Hydroxy-7a-methyl-1-oxooctahydro-1H-indene-4-carboxyl-CoA + Acetyl-CoA (R13479, EC 2.3.1.16). Catalysed by acetyl-CoA acyltransferase: fadA (PCO85_01265), fadI (PCO85_15255).
* 9-Carboxy-6-methyl-3,7-dioxononanoyl-CoA => Acetyl-CoA + 7-Carboxy-4-methyl-5-oxoheptanoyl-CoA. 9-Carboxy-6-methyl-3,7-dioxononanoyl-CoA + CoA <=> 7-Carboxy-4-methyl-5-oxoheptanoyl-CoA + Acetyl-CoA (R13483, EC 2.3.1.16). Catalysed by acetyl-CoA acyltransferase: fadA, fadI.
* 3,24-Dioxocholest-4-en-26-oyl-CoA => Propanoyl-CoA + 3-Oxochol-4-en-24-oyl-CoA. 3,24-Dioxocholest-4-en-26-oyl-CoA + CoA <=> 3-Oxochol-4-en-24-oyl-CoA + Propanoyl-CoA (R13467, EC 2.3.1.16). Catalysed by acetyl-CoA acyltransferase: fadA, fadI.
* 3,22-Dioxochol-4-en-24-oyl-CoA => Acetyl-CoA + 3-Oxopregnene-20-carboxyl-CoA. 3,22-Dioxochol-4-en-24-oyl-CoA + CoA <=> 3-Oxopregnene-20-carboxyl-CoA + Acetyl-CoA (R13471, EC 2.3.1.16). Catalysed by acetyl-CoA acyltransferase: fadA, fadI.
